Glycolysis in Agrococcus pavilionensis RW1

Class: Carbohydrate degradation. Proteins placed by automatic annotation (unreviewed entries).

Sub-pathway: D-glyceraldehyde 3-phosphate and glycerone phosphate from D-glucose
Step 3 of 4: 6-phosphofructokinase (EC 2.7.1.11). Genes: pfkA (L332_09595, U1LQF2)
  beta-D-fructose 6-phosphate + ATP = beta-D-fructose 1,6-bisphosphate + ADP + H(+) [RHEA:16109]
Step 4 of 4: fructose-bisphosphate aldolase (EC 4.1.2.13). Genes: L332_03905 (U1LNP4)
  beta-D-fructose 1,6-bisphosphate = D-glyceraldehyde 3-phosphate + dihydroxyacetone phosphate [RHEA:14729]

Sub-pathway: D-glyceraldehyde 3-phosphate from glycerone phosphate
Step 1 of 1: triose-phosphate isomerase (EC 5.3.1.1). Genes: tpiA (L332_13805, U1LSJ2)
  D-glyceraldehyde 3-phosphate = dihydroxyacetone phosphate [RHEA:18585]

Sub-pathway: pyruvate from D-glyceraldehyde 3-phosphate
Step 2 of 5: phosphoglycerate kinase (EC 2.7.2.3). Genes: pgk (L332_13810, U1MY78)
  (2R)-3-phosphoglycerate + ATP = (2R)-3-phospho-glyceroyl phosphate + ADP [RHEA:14801]
Step 3 of 5: phosphoglycerate mutase (2,3-diphosphoglycerate-dependent) (EC 5.4.2.11); phosphoglycerate mutase (2,3-diphosphoglycerate-independent) (EC 5.4.2.12). Genes: gpmA (L332_06285, U1LNU0)
  (2R)-2-phosphoglycerate = (2R)-3-phosphoglycerate [RHEA:15901]
Step 4 of 5: phosphopyruvate hydratase (EC 4.2.1.11). Genes: eno (L332_11035, U1LR64)
  (2R)-2-phosphoglycerate = phosphoenolpyruvate + H2O [RHEA:10164]
Step 5 of 5: pyruvate kinase (EC 2.7.1.40). Genes: L332_14075 (U1MUC7)
  pyruvate + ATP = phosphoenolpyruvate + ADP + H(+) [RHEA:18157]
